Pathway: C5-Branched dibasic acid metabolism - Kwoniella dendrophila
KEGG pathway kep00660
Organism: Kwoniella dendrophila (Eukaryotes > Fungi > Basidiomycetes > Tremellomycetes)
Projected from a reference pathway through KEGG orthologs, so not all of it need apply to this organism.
Class: Metabolism > Carbohydrate metabolism

## Reactions
D-erythro-3-Methylmalate <=> 2-Oxobutanoate. 2-Oxobutanoate + CO2 + NADH + H+ <=> D-erythro-3-Methylmalate + NAD+ (R00994, EC 1.1.1.85). Catalysed by 3-isopropylmalate dehydrogenase: L201_005067 (91095737).
Pyruvate => (S)-2-Acetolactate. (S)-2-Acetolactate + CO2 <=> 2 Pyruvate (R00226, EC 2.2.1.6). Catalysed by acetolactate synthase I/III small subunit: L201_003470 (91094140).
(3S)-Citramalyl-CoA <=> Pyruvate. (3S)-Citramalyl-CoA <=> Acetyl-CoA + Pyruvate (R00237, EC 4.1.3.25). Catalysed by (S)-citramalyl-CoA lyase: L201_000018 (91090690).
